Peptidyl-diphthamide biosynthesis in Trichoderma asperellum CBS 433.97

Class: Protein modification. Proteins placed by automatic annotation (unreviewed entries).

Member: 2-(3-amino-3-carboxypropyl)histidine synthase (EC 2.5.1.108). Genes: M441DRAFT_47798 (A0A2T3Z521)
  L-histidyl-[translation elongation factor 2] + S-adenosyl-L-methionine = 2-[(3S)-amino-3-carboxypropyl]-L-histidyl-[translation elongation factor 2] + S-methyl-5'-thioadenosine + H(+) [RHEA:36783]
Member: diphthine methyl ester synthase (EC 2.1.1.314). Genes: M441DRAFT_54763 (A0A2T3ZLP0)
  2-[(3S)-amino-3-carboxypropyl]-L-histidyl-[translation elongation factor 2] + 4 S-adenosyl-L-methionine = diphthine methyl ester-[translation elongation factor 2] + 4 S-adenosyl-L-homocysteine + 3 H(+) [RHEA:42652]
Member. Genes: M441DRAFT_22931 (A0A2T3ZQA6)
  2 [3Fe-4S](0)-[protein] + 2 Fe(2+)-[Dph3] + NADH = 2 [4Fe-4S](1+)-[protein] + 2 [Dph3] + NAD(+) + H(+) [RHEA:71239]
  [3Fe-4S](1+)-[protein] + Fe(2+)-[Dph3] = [3Fe-4S](0)-[protein] + Fe(3+)-[Dph3] [RHEA:71235]
Other members. Genes: M441DRAFT_30019 (A0A2T3YYM7)
